# Cationic antimicrobial peptide (CAMP) resistance - Achromobacter denitrificans
KEGG pathway adt01503
Organism: Achromobacter denitrificans (Prokaryotes > Bacteria > Betaproteobacteria > Achromobacter)
Derived from the reference map by orthology, which does not show that the pathway is active here.
Class: Human Diseases > Drug resistance: antimicrobial

Interactions and regulation (reference wiring, genes placed by orthology):
* Key: -> activation, -| inhibition, => induced expression, =| repressed expression, --- binding, -+- dissociation, ..> indirect effect, -/- lost interaction, ... state change.
* Polymyxin B (INN)/Colistin (INN) -> APT56_14225 [parS]/APT56_14645 [parS]/APT56_25140 [parS]
* APT56_14225 [parS]/APT56_14645 [parS]/APT56_25140 [parS] -> APT56_14650 [parR]
* APT56_17525 [cpxR] => APT56_04870 [amiABC]/APT56_26980 [amiABC]; APT56_06825 [degP]/APT56_07845 [degP]; APT56_00895 [dsbA]
* APT56_03900 [acrA]/APT56_11785 [acrA]/APT56_21205 [acrA] --- APT56_03905 [acrB]/APT56_11790 [acrB]/APT56_21200 [acrB]
* the complex of APT56_03900 [acrA]/APT56_11785 [acrA]/APT56_21205 [acrA] + APT56_03905 [acrB]/APT56_11790 [acrB]/APT56_21200 [acrB] --- APT56_02665 [tolC]/APT56_04990 [tolC]
* APT56_12300 [lpxA] -> KDO2-lipid A
* APT56_03330 [dltD]/APT56_22515 [dltD] --- APT56_03340 [dltB]
* APT56_03325 [dltC]/APT56_07465 [dltC] --- D-Alanine

Genes:
* APT56_04430: phospholipid:lipid A palmitoyltransferase [K12973; EC 2.3.1.251]
* APT56_14225: histidine kinase [K18072; EC 2.7.13.3]
* APT56_14645: histidine kinase [K18072; EC 2.7.13.3]
* APT56_25140: histidine kinase [K18072; EC 2.7.13.3]
* APT56_14650: two-component system response regulator [K18073]
* APT56_17525: two-component system response regulator [K07662]
* APT56_04870: N-acetylmuramoyl-L-alanine amidase [K01448; EC 3.5.1.28]
* APT56_26980: cell wall hydrolase [K01448; EC 3.5.1.28]
* APT56_06825: serine peptidase [K04771; EC 3.4.21.107]
* APT56_07845: peptidase [K04771; EC 3.4.21.107]
* APT56_00895: thiol:disulfide interchange protein [K03673; EC 1.8.4.15]
* APT56_03900: efflux transporter periplasmic adaptor subunit [K03585]
* APT56_11785: efflux transporter periplasmic adaptor subunit [K03585]
* APT56_21205: efflux transporter periplasmic adaptor subunit [K03585]
* APT56_03905: multidrug transporter AcrB [K18138]
* APT56_11790: multidrug transporter [K18138]
* APT56_21200: acriflavine resistance protein B [K18138]
* APT56_02665: hypothetical protein [K12340]
* APT56_04990: hypothetical protein [K12340]
* APT56_12300: acyl-[acyl-carrier-protein]--UDP-N-acetylglucosamine O-acyltransferase [K00677; EC 2.3.1.129]
* APT56_03345: D-alanine--poly(phosphoribitol) ligase [K03367; EC 6.1.1.13]
* APT56_07460: D-alanine--poly(phosphoribitol) ligase [K03367; EC 6.1.1.13]
* APT56_03340: membrane-bound O-acyltransferase [K03739]
* APT56_03325: acyl carrier protein [K14188; EC 6.1.1.13]
* APT56_07465: acyl carrier protein [K14188; EC 6.1.1.13]
* APT56_03330: teichoic acid biosynthesis protein [K03740]
* APT56_22515: DltD [K03740]
